Biotin biosynthesis in Gibbsiella quercinecans

Class: Cofactor biosynthesis. Proteins placed by automatic annotation (unreviewed entries).

Sub-pathway: 7,8-diaminononanoate from 8-amino-7-oxononanoate (SAM route)
Step 1 of 1: adenosylmethionine--8-amino-7-oxononanoate transaminase (EC 2.6.1.62). Genes: bioA (AWC35_05165, A0A250AY06)
  (8S)-8-amino-7-oxononanoate + S-adenosyl-L-methionine = S-adenosyl-4-methylsulfanyl-2-oxobutanoate + (7R,8S)-7,8-diammoniononanoate [RHEA:16861]

Sub-pathway: biotin from 7,8-diaminononanoate
Step 1 of 2: dethiobiotin synthase (EC 6.3.3.3). Genes: bioD (AWC35_05145, A0A250AXT5), bioD (AWC35_23475, A0A250B7F7)
  (7R,8S)-7,8-diammoniononanoate + CO2 + ATP = (4R,5S)-dethiobiotin + ADP + phosphate + 3 H(+) [RHEA:15805]
Step 2 of 2: biotin synthase (EC 2.8.1.6). Genes: bioB (AWC35_05160, A0A250AXT3)
  (4R,5S)-dethiobiotin + (sulfur carrier)-SH + 2 reduced [2Fe-2S]-[ferredoxin] + 2 S-adenosyl-L-methionine = (sulfur carrier)-H + biotin + 2 5'-deoxyadenosine + 2 L-methionine + 2 oxidized [2Fe-2S]-[ferredoxin] [RHEA:22060]

Not placed at a step:
Member: malonyl-[acyl-carrier protein] O-methyltransferase (EC 2.1.1.197). Genes: bioC (AWC35_05150, A0A250AY40)
  malonyl-[ACP] + S-adenosyl-L-methionine = malonyl-[ACP] methyl ester + S-adenosyl-L-homocysteine [RHEA:17105]
Member: 8-amino-7-oxononanoate synthase (EC 2.3.1.47). Genes: bioF (AWC35_05155, A0A250AYL2)
  6-carboxyhexanoyl-[ACP] + L-alanine + H(+) = (8S)-8-amino-7-oxononanoate + holo-[ACP] + CO2 [RHEA:42288]
Member: pimeloyl-[acyl-carrier protein] methyl ester esterase (EC 3.1.1.85). Genes: bioH (AWC35_12740, A0A250B1W4)
  6-carboxyhexanoyl-[ACP] methyl ester + H2O = 6-carboxyhexanoyl-[ACP] + methanol + H(+) [RHEA:42700]
